A KEGG organism pathway
Organism: Vibrio splendidus (Prokaryotes > Bacteria > other Gammaproteobacteria > Vibrio)
The steps and any description are KEGG's general ones. This genome's genes are matched to them by orthology.

## Reaction sequence 1
1. Acetyl-CoA + Oxaloacetate <=> Citrate. Citrate + CoA <=> Acetyl-CoA + H2O + Oxaloacetate (R00351, EC 2.3.3.1, 2.3.3.5). Catalysed by citrate synthase: LTQ54_13050; 2-methylcitrate synthase: prpC (LTQ54_16055).
2. Citrate <=> cis-Aconitate. Citrate <=> cis-Aconitate + H2O (R01325, EC 4.2.1.3). Catalysed by aconitate hydratase 2 / 2-methylisocitrate dehydratase: acnB (LTQ54_11570).
3. cis-Aconitate <=> Isocitrate. Isocitrate <=> cis-Aconitate + H2O (R01900, EC 4.2.1.3). Catalysed by aconitate hydratase 2 / 2-methylisocitrate dehydratase: acnB.
4. Isocitrate => Glyoxylate. Isocitrate <=> Succinate + Glyoxylate (R00479, EC 4.1.3.1). Catalysed by isocitrate/methylisocitrate lyase: LTQ54_23080.
5. Acetyl-CoA + Glyoxylate <=> (S)-Malate. (S)-Malate + CoA <=> Acetyl-CoA + H2O + Glyoxylate (R00472, EC 2.3.3.9). Catalysed by malate synthase: aceB (LTQ54_17675), LTQ54_23070.
6. (S)-Malate <=> Oxaloacetate. (S)-Malate + NAD+ <=> Oxaloacetate + NADH + H+ (R00342, EC 1.1.1.37). Catalysed by malate dehydrogenase: mdh (LTQ54_06915).

## Reaction sequence 2 (genes listed for only part of it)
1. D-Ribulose 1,5-bisphosphate => 2-Phosphoglycolate + 3-Phospho-D-glycerate. Reaction R03140. No gene is listed for this step.
2. 2-Phosphoglycolate => Glycolate. 2-Phosphoglycolate + H2O <=> Glycolate + Orthophosphate (R01334, EC 3.1.3.18). Catalysed by phosphoglycolate phosphatase: LTQ54_10090.
3. Glycolate + Oxygen <=> Glyoxylate + Hydrogen peroxide. Reaction R00475. No gene is listed for this step.
4. Hydrogen peroxide => Oxygen. 2 Hydrogen peroxide <=> Oxygen + 2 H2O (R00009, EC 1.11.1.6). Catalysed by catalase: LTQ54_23675.
5. From the product of step 3: Glyoxylate + L-Glutamate => 2-Oxoglutarate + Glycine. Glycine + 2-Oxoglutarate <=> Glyoxylate + L-Glutamate (R00372, EC 2.6.1.44, 2.6.1.-). Catalysed by alanine-glyoxylate transaminase / serine-glyoxylate transaminase / serine-pyruvate transaminase: LTQ54_07120; 2-aminoadipate transaminase: LTQ54_17435.
- Alternative to step 5: Glyoxylate => Glycine. L-Alanine + Glyoxylate <=> Pyruvate + Glycine (R00369, EC 2.6.1.44, 2.6.1.-). Catalysed by alanine-glyoxylate transaminase / serine-glyoxylate transaminase / serine-pyruvate transaminase: LTQ54_07120; 2-aminoadipate transaminase: LTQ54_17435.
6. Glycine => L-Serine. 5,10-Methylenetetrahydrofolate + Glycine + H2O <=> Tetrahydrofolate + L-Serine (R00945, EC 2.1.2.1). Catalysed by glycine hydroxymethyltransferase: LTQ54_12435, LTQ54_21210.
7. L-Serine + Glyoxylate <=> Hydroxypyruvate + Glycine (R00588, EC 2.6.1.45). Catalysed by alanine-glyoxylate transaminase / serine-glyoxylate transaminase / serine-pyruvate transaminase: LTQ54_07120.
8. Hydroxypyruvate => D-Glycerate. D-Glycerate + NAD+ <=> Hydroxypyruvate + NADH + H+ (R01388, EC 1.1.1.29). Catalysed by glycerate dehydrogenase: LTQ54_06940.
9. D-Glycerate => 3-Phospho-D-glycerate. Reaction R01514. No gene is listed for this step.
10. From the product of step 7: Glycine => Ammonia. Glycine + Tetrahydrofolate + NAD+ <=> 5,10-Methylenetetrahydrofolate + Ammonia + CO2 + NADH + H+ (R01221, EC 1.4.1.27). Catalysed by glycine cleavage system P protein (glycine dehydrogenase): gcvP (LTQ54_21220); dihydrolipoyl dehydrogenase: LTQ54_10015, lpdA (LTQ54_11485); glycine cleavage system T protein (aminomethyltransferase): gcvT (LTQ54_21200); glycine cleavage system H protein: gcvH (LTQ54_21215).

## Further reactions
- Glyoxylate => 2-Hydroxy-3-oxopropanoate. 2 Glyoxylate <=> 2-Hydroxy-3-oxopropanoate + CO2 (R00013, EC 4.1.1.47). Catalysed by tartronate-semialdehyde synthase: gcl (LTQ54_17680).
- Formate <=> CO2. Formate + NAD+ <=> H+ + CO2 + NADH (R00519, EC 1.17.1.9). Catalysed by formate dehydrogenase major subunit: LTQ54_00440, fdhF (LTQ54_14255); formate dehydrogenase iron-sulfur subunit: fdh3B (LTQ54_00435); formate dehydrogenase subunit gamma: LTQ54_00430.
- Glycolate <=> Glyoxylate. Glycolate + NAD+ <=> Glyoxylate + NADH + H+ (R00717, EC 1.1.1.29). Catalysed by glycerate dehydrogenase: LTQ54_06940.
- L-Glutamate => L-Glutamine. ATP + L-Glutamate + Ammonia <=> ADP + Orthophosphate + L-Glutamine (R00253, EC 6.3.1.2). Catalysed by glutamine synthetase: glnA (LTQ54_08185).
- Hydroxypyruvate <=> 2-Hydroxy-3-oxopropanoate (R01394, EC 5.3.1.22). Catalysed by hydroxypyruvate isomerase: hyi (LTQ54_17685).
- D-Glycerate <=> 2-Hydroxy-3-oxopropanoate. D-Glycerate + NAD+ <=> 2-Hydroxy-3-oxopropanoate + NADH + H+ (R01745, EC 1.1.1.60). Catalysed by 2-hydroxy-3-oxopropionate reductase: LTQ54_17690.
- D-Glycerate <=> 2-Hydroxy-3-oxopropanoate. D-Glycerate + NADP+ <=> 2-Hydroxy-3-oxopropanoate + NADPH + H+ (R01747, EC 1.1.1.60). Catalysed by 2-hydroxy-3-oxopropionate reductase: LTQ54_17690.
- D-Glycerate => 2-Phospho-D-glycerate. D-Glycerate + ATP <=> 2-Phospho-D-glycerate + ADP (R08572, EC 2.7.1.165). Catalysed by glycerate 2-kinase: LTQ54_20160, LTQ54_23680; glycerate 2-kinase: LTQ54_17695.
- Acetate => Acetyl-CoA. ATP + Acetate + CoA <=> AMP + Diphosphate + Acetyl-CoA (R00235, EC 6.2.1.1). Catalysed by acetyl-CoA synthetase: acs (LTQ54_09725).
- 4-Hydroxy-2-oxoglutarate <=> Pyruvate + Glyoxylate (R00470, EC 4.1.3.42). Catalysed by 2-dehydro-3-deoxyphosphogluconate aldolase / (4S)-4-hydroxy-2-oxoglutarate aldolase: LTQ54_15590, LTQ54_16230, LTQ54_16550.
- N-Formylderivatives => Formate. 10-Formyltetrahydrofolate + H2O <=> Formate + Tetrahydrofolate (R00944, EC 3.5.1.10). Catalysed by formyltetrahydrofolate deformylase: purU (LTQ54_13150).

This pathway is Glyoxylate and dicarboxylate metabolism - Vibrio splendidus.
KEGG pathway vsl00630
Class: Metabolism > Carbohydrate metabolism

## Modules complete in this genome
- Glyoxylate cycle (M00012)
- Glycine cleavage system (M00621)
